Gut microbiome atlas model msp_1905: Ubiquinone and other terpenoid-quinone biosynthesis
Organism: unclassified Clostridiales 4 (metagenomic species pangenome msp_1905)
10 reactions.
The model file names no subsystems; reactions are grouped by the subsystem or pathway that their identifiers have in BiGG, VMH, KEGG or MetaCyc, so a group may be only a fragment of its pathway.

- 2-Oxoglutarate + L-Tyrosine <=> L-Glutamate + p-hydroxyphenylpyruvate in the cytosol. L-Tyrosine:2-oxoglutarate aminotransferase (EC 2.6.1.1, 2.6.1.1, 2.6.1.9, 2.6.1.5, 2.6.1.57, 2.6.1.9), no gene assigned.
- S-Adenosyl-L-methionine + 2-Octaprenyl-6-hydroxyphenol => S-Adenosyl-homocysteine + H+ + 2-Octaprenyl-6-methoxyphenol in the cytosol. 2-octaprenyl-6-hydroxyphenol methylase (EC 2.1.1.64), no gene assigned.
- S-Adenosyl-L-methionine + 2-Octaprenyl-3-methyl-5-hydroxy-6-methoxy-1,4-benzoquinone <=> S-Adenosyl-homocysteine + Ubiquinone-8 in the cytosol. 3-demethylubiquinone-9 3-o-methyltransferase (EC 2.1.1.64), no gene assigned.
- S-Adenosyl-L-methionine + 3-Polyprenylcatechol <=> S-Adenosyl-homocysteine + 2-Polyprenyl-6-methoxyphenol in the cytosol. S-adenosyl-L-methionine:3-polyprenylcatechol 1-O-methyltransferase (EC 2.1.1.-), no gene assigned.
- S-Adenosyl-L-methionine + 2-Octaprenyl-6-methoxy-1,4-benzoquinone => S-Adenosyl-homocysteine + H+ + 2-Octaprenyl-3-methyl-6-methoxy-1,4-benzoquinone in the cytosol. rxn03397 (EC 2.1.1.-), no gene assigned.
- S-Adenosyl-L-methionine + Demethylphylloquinone => S-Adenosyl-homocysteine + H+ + Vitamin K1 in the cytosol. rxn04674 (EC 2.1.1.-), no gene assigned.
- S-Adenosyl-L-methionine + gamma-Tocopherol => S-Adenosyl-homocysteine + H+ + Vitamin E in the cytosol. S-adenosyl-L-methionine:gamma-tocopherol 5-O-methyltransferase (EC 2.1.1.95), no gene assigned.
- S-Adenosyl-L-methionine + H+ + 2dmmq7 => S-Adenosyl-homocysteine + mql7 in the cytosol. s-adenosylmethione:2-demethylmenaquinol methyltransferase (EC 2.1.1.-), no gene assigned.
- S-Adenosyl-L-methionine + delta-Tocopherol => S-Adenosyl-homocysteine + H+ + beta-Tocopherol in the cytosol. rxn07335 (EC 2.1.1.95), no gene assigned.
- 2-Oxoglutarate + H+ + Isochorismate => CO2 + 2-Succinyl-5-enolpyruvyl-6-hydroxy-3-cyclohexene-1-carboxylate in the cytosol. 2-succinyl-5-enolpyruvyl-6-hydroxy-3-cyclohexene-1-carboxylate (EC 2.2.1.9), no gene assigned.